Organism: Halorhodospira halochloris. Proteins placed by automatic annotation (unreviewed entries).

Member: phosphoenolpyruvate carboxykinase (GTP) (EC 4.1.1.32). Genes: pckG (HH1059_14650, A0A0X8X9X5)
  oxaloacetate + GTP = phosphoenolpyruvate + GDP + CO2 [RHEA:10388]
Member: pyruvate, water dikinase (EC 2.7.9.2). Genes: ppsA (HH1059_06970, A0A120MZQ3)
  pyruvate + ATP + H2O = phosphoenolpyruvate + AMP + phosphate + 2 H(+) [RHEA:11364]
Member: glucose-6-phosphate isomerase (EC 5.3.1.9). Genes: pgi (HH1059_23080, A0A110B4M4)
  alpha-D-glucose 6-phosphate = beta-D-fructose 6-phosphate [RHEA:11816]
Member: triose-phosphate isomerase (EC 5.3.1.1). Genes: tpiA (HH1059_10610, A0A0X8XC89)
  D-glyceraldehyde 3-phosphate = dihydroxyacetone phosphate [RHEA:18585]
Member: pyruvate carboxylase (EC 6.4.1.1). Genes: pycA (HH1059_19800, A0A0X8XB77)
  hydrogencarbonate + pyruvate + ATP = oxaloacetate + ADP + phosphate + H(+) [RHEA:20844]

Pathway: gluconeogenesis (carbohydrate biosynthesis) in Halorhodospira halochloris.
